MapMan bin: Lipid metabolism > sphingolipid metabolism > sphingolipid homeostasis
Species: Physcomitrium patens
Database: MapMan bin assignment (MapMan store resource 542)
Identifier: 5.4.6
Parent bin: Lipid metabolism > sphingolipid metabolism
Child terms with annotated genes: Lipid metabolism > sphingolipid metabolism > sphingolipid homeostasis > ceramidase activities (6); Lipid metabolism > sphingolipid metabolism > sphingolipid homeostasis > glucosylceramidase (GCD) (2)

Lipid metabolism > sphingolipid metabolism > sphingolipid homeostasis > ceramidase activities (6):
pp3c10_13730v3.1, pp3c12_14130v3.1, pp3c18_13580v3.1, pp3c3_30160v3.1, pp3c4_11160v3.1, pp3c4_4630v3.1

Lipid metabolism > sphingolipid metabolism > sphingolipid homeostasis > glucosylceramidase (GCD) (2):
pp3c20_20340v3.1, pp3c8_21730v3.1
